# DNA replication - Mycolicibacter terrae
KEGG pathway mter03030
Organism: Mycolicibacter terrae (Prokaryotes > Bacteria > Actinomycetota > Mycolicibacter)
Derived from the reference map by orthology, which does not show that the pathway is active here.
Class: Genetic Information Processing > Replication and repair

[Genes]
polC_1 (4434518_01541): DNA polymerase [K02342; EC 2.7.7.7]
polC_2 (4434518_01639): Exonuclease family protein [K02342; EC 2.7.7.7]
dnaQ (4434518_03941): DNA polymerase III subunit epsilon [K02342; EC 2.7.7.7]
dnaE (4434518_02099): DNA polymerase III subunit alpha [K02337; EC 2.7.7.7]
dnaX (4434518_03956): DNA polymerase III subunit gamma/tau [K02343; EC 2.7.7.7]
holB (4434518_03802): DNA polymerase III subunit delta' [K02341; EC 2.7.7.7]
holA (4434518_01398): DNA polymerase III subunit delta [K02340; EC 2.7.7.7]
dnaN (4434518_00002): DNA polymerase III subunit beta [K02338; EC 2.7.7.7]
dnaB (4434518_04211): replicative DNA helicase DnaB [K02314; EC 5.6.2.3]
dnaG (4434518_01479): DNA primase DnaG [K02316; EC 2.7.7.101]
ssb_1 (4434518_01320): single-stranded DNA-binding protein [K03111]
ssb_2 (4434518_04214): single-strand binding protein Ssb [K03111]
4434518_01581: bifunctional RNase H/acid phosphatase [K22316; EC 3.1.26.4, 3.1.3.73]
rnhB (4434518_02570): ribonuclease HII protein RnhB [K03470; EC 3.1.26.4]
polA_1 (4434518_01747): DNA polymerase I PolA [K02335; EC 2.7.7.7]
ligA (4434518_02687): NAD-dependent DNA ligase LigA [K01972; EC 6.5.1.2]
